Peptidoglycan biosynthesis in Brevundimonas basaltis

Class: Cell wall biogenesis. Proteins placed by automatic annotation (unreviewed entries).

Member: D-alanine--D-alanine ligase (EC 6.3.2.4). Genes: ddl (HNQ67_002425, A0A7W8MH43)
  2 D-alanine + ATP = D-alanyl-D-alanine + ADP + phosphate + H(+) [RHEA:11224]
Member: UDP-N-acetylmuramate dehydrogenase (EC 1.3.1.98). Genes: murB (HNQ67_002424, A0A7W8MI40)
  UDP-N-acetyl-alpha-D-muramate + NADP(+) = UDP-N-acetyl-3-O-(1-carboxyvinyl)-alpha-D-glucosamine + NADPH + H(+) [RHEA:12248]
Member: glutamate racemase (EC 5.1.1.3). Genes: murI (HNQ67_001281, A0A7W8HZF2)
  L-glutamate = D-glutamate [RHEA:12813]
Member: UDP-N-acetylmuramoyl-L-alanine--D-glutamate ligase (EC 6.3.2.9). Genes: murD (HNQ67_002036, A0A7W8MHS1)
  UDP-N-acetyl-alpha-D-muramoyl-L-alanine + D-glutamate + ATP = UDP-N-acetyl-alpha-D-muramoyl-L-alanyl-D-glutamate + ADP + phosphate + H(+) [RHEA:16429]
Member: UDP-N-acetylglucosamine 1-carboxyvinyltransferase (EC 2.5.1.7). Genes: murA (HNQ67_002491, A0A7W8HZS5)
  phosphoenolpyruvate + UDP-N-acetyl-alpha-D-glucosamine = UDP-N-acetyl-3-O-(1-carboxyvinyl)-alpha-D-glucosamine + phosphate [RHEA:18681]
Member: UDP-N-acetylmuramate--L-alanine ligase (EC 6.3.2.8). Genes: murC (HNQ67_002423, A0A7W8HZN9)
  UDP-N-acetyl-alpha-D-muramate + L-alanine + ATP = UDP-N-acetyl-alpha-D-muramoyl-L-alanine + ADP + phosphate + H(+) [RHEA:23372]
Member: UDP-N-acetylmuramoyl-L-alanyl-D-glutamate--2,6-diaminopimelate ligase (EC 6.3.2.13). Genes: murE (HNQ67_002039, A0A7W8MH19)
  UDP-N-acetyl-alpha-D-muramoyl-L-alanyl-D-glutamate + meso-2,6-diaminopimelate + ATP = UDP-N-acetyl-alpha-D-muramoyl-L-alanyl-gamma-D-glutamyl-meso-2,6-diaminopimelate + ADP + phosphate + H(+) [RHEA:23676]
Member: peptidoglycan glycosyltransferase (EC 2.4.99.28). Genes: mrdB (HNQ67_000205, A0A7W8HW03), mtgA (HNQ67_002626, A0A7W8I022), HNQ67_000313 (A0A7W8MG63), HNQ67_001428 (A0A7W8MGQ8)
  [GlcNAc-(1->4)-Mur2Ac(oyl-L-Ala-gamma-D-Glu-L-Lys-D-Ala-D-Ala)](n)-di-trans,octa-cis-undecaprenyl diphosphate + beta-D-GlcNAc-(1->4)-Mur2Ac(oyl-L-Ala-gamma-D-Glu-L-Lys-D-Ala-D-Ala)-di-trans,octa-cis-undecaprenyl diphosphate = [GlcNAc-(1->4)-Mur2Ac(oyl-L-Ala-gamma-D-Glu-L-Lys-D-Ala-D-Ala)](n+1)-di-trans,octa-cis-undecaprenyl diphosphate + di-trans,octa-cis-undecaprenyl diphosphate + H(+) [RHEA:23708]
Member: UDP-N-acetylmuramoyl-tripeptide--D-alanyl-D-alanine ligase (EC 6.3.2.10). Genes: murF (HNQ67_002038, A0A7W8MHC0)
  D-alanyl-D-alanine + UDP-N-acetyl-alpha-D-muramoyl-L-alanyl-gamma-D-glutamyl-meso-2,6-diaminopimelate + ATP = UDP-N-acetyl-alpha-D-muramoyl-L-alanyl-gamma-D-glutamyl-meso-2,6-diaminopimeloyl-D-alanyl-D-alanine + ADP + phosphate + H(+) [RHEA:28374]
Member: phospho-N-acetylmuramoyl-pentapeptide-transferase (EC 2.7.8.13). Genes: mraY (HNQ67_002037, A0A7W8MGS1)
  UDP-N-acetyl-alpha-D-muramoyl-L-alanyl-gamma-D-glutamyl-meso-2,6-diaminopimeloyl-D-alanyl-D-alanine + di-trans,octa-cis-undecaprenyl phosphate = di-trans,octa-cis-undecaprenyl diphospho-N-acetyl-alpha-D-muramoyl-L-alanyl-D-glutamyl-meso-2,6-diaminopimeloyl-D-alanyl-D-alanine + UMP [RHEA:28386]
Member: undecaprenyldiphospho-muramoylpentapeptide beta-N-acetylglucosaminyltransferase (EC 2.4.1.227). Genes: murG (HNQ67_002034, A0A7W8I0T9)
  di-trans,octa-cis-undecaprenyl diphospho-N-acetyl-alpha-D-muramoyl-L-alanyl-D-glutamyl-meso-2,6-diaminopimeloyl-D-alanyl-D-alanine + UDP-N-acetyl-alpha-D-glucosamine = di-trans,octa-cis-undecaprenyl diphospho-[N-acetyl-alpha-D-glucosaminyl-(1->4)]-N-acetyl-alpha-D-muramoyl-L-alanyl-D-glutamyl-meso-2,6-diaminopimeloyl-D-alanyl-D-alanine + UDP + H(+) [RHEA:31227]
Other members. Genes: HNQ67_000820 (A0A7W8HX76), HNQ67_000002 (A0A7W8MFZ9), murJ (HNQ67_001175, A0A7W8MH58)
